One subsystem of EMBL GEMs Nitriliruptor alkaliphilus DSM 45188, a genome-scale metabolic model of Nitriliruptor alkaliphilus DSM 45188: 12 reactions and 5 genes.
The model file names no subsystems; reactions are grouped by the subsystem or pathway that their identifiers have in BiGG, VMH, KEGG or MetaCyc, so a group may be only a fragment of its pathway.

- N-Acetyl-D-mannosamine + H2O + Phosphoenolpyruvate → N-Acetylneuraminate + Phosphate in the cytosol. N-Acetylneuraminate pyruvate-lyase (EC 2.5.1.56), encoded by WP_052664285.1.
- H2O + Two linked disacharide pentapeptide and tripeptide murein units (uncrosslinked, middle of chain) → D-Alanine + Two linked disacharide tetrapeptide and tripeptide murein units (uncrosslinked, middle of chain) in the periplasm. Murein D,D-carboxypeptidase (murein5p3p) (periplasm) (EC 3.4.16.4), encoded by WP_052667434.1.
- 2 Undecaprenyl-diphospho-N-acetylmuramoyl-(N-acetylglucosamine)-L-ala-D-glu-meso-2,6-diaminopimeloyl-D-ala-D-ala [cytosol] → 2 H+ [cytosol] + 2 Undecaprenyl diphosphate [cytosol] + Two linked disacharide pentapeptide murein units (uncrosslinked, middle of chain) [periplasm]. Murein polymerizing transglycosylase, encoded by WP_052666180.1 or WP_052667701.1.
- Two linked disacharide pentapeptide murein units (uncrosslinked, middle of chain) → D-Alanine + Two disacharide linked murein units, pentapeptide crosslinked tetrapeptide (A2pm->D-ala) (middle of chain) in the periplasm. Murein crosslinking transpeptidase 1A:(A2pm->D-ala) (periplasm), encoded by WP_083441988.1.
- H2O + Two disacharide linked murein units, pentapeptide crosslinked tetrapeptide (A2pm->D-ala) (middle of chain) → D-Alanine + Two disacharide linked murein units, tetrapeptide corsslinked tetrapeptide (A2pm->D-ala) (middle of chain) in the periplasm. Murein D,D-carboxypeptidase (murein5px4p) (periplasm) (EC 3.4.16.4), encoded by WP_052667434.1.
- Two linked disacharide pentapeptide murein units (uncrosslinked, middle of chain) → D-Alanyl-D-alanine + Two disacharide linked murein units, pentapeptide corsslinked tripeptide (A2pm->A2pm) (middle of chain) in the periplasm. Murein crosslinking transpeptidase 1B:(A2pm->A2pm) (periplasm), encoded by WP_083441988.1.
- H2O + Two disacharide linked murein units, pentapeptide corsslinked tripeptide (A2pm->A2pm) (middle of chain) → D-Alanyl-D-alanine + Two disacharide linked murein units, tripeptide crosslinked tripeptide (A2pm->A2pm) (middle of chain) in the periplasm. Murein L,D-carboxypeptidase (murein5px3p) (periplasm) (EC 3.4.17.13), no gene assigned.
- H2O + Two linked disacharide pentapeptide murein units (uncrosslinked, middle of chain) → D-Alanine + Two linked disacharide pentapeptide and tetrapeptide murein units (uncrosslinked, middle of chain) in the periplasm. Murein D,D-carboxypeptidase (murein5p5p) (periplasm) (EC 3.4.16.4), encoded by WP_052667434.1.
- H2O + Two linked disacharide pentapeptide and tetrapeptide murein units (uncrosslinked, middle of chain) → D-Alanine + Two linked disacharide tetrapeptide murein units (uncrosslinked, middle of chain) in the periplasm. Murein D,D-carboxypeptidase (murein5p4p) (periplasm) (EC 3.4.16.4), encoded by WP_052667434.1.
- Undecaprenyl-diphospho-N-acetylmuramoyl-(N-acetylglucosamine)-L-ala-D-glu-meso-2,6-diaminopimeloyl-D-ala-D-ala [cytosol] + Two linked disacharide pentapeptide murein units (uncrosslinked, middle of chain) [periplasm] → H+ [cytosol] + Undecaprenyl diphosphate [cytosol] + Three linked disacharide pentapeptide murein units (uncrosslinked, middle of chain) [periplasm]. Murein polymerizing transglycosylase 2 (three linked units), no gene assigned.
- Three linked disacharide pentapeptide murein units (uncrosslinked, middle of chain) → 2 D-Alanine + Three disacharide linked murein units (pentapeptide crosslinked tetrapeptide (A2pm->D-ala) tetrapeptide corsslinked tetrapeptide (A2pm->D-ala)) (middle of chain) in the periplasm. Murein crosslinking transpeptidase 1A:(A2pm->D-ala) (periplasm), encoded by WP_083441988.1.
- H2O + Three disacharide linked murein units (pentapeptide crosslinked tetrapeptide (A2pm->D-ala) tetrapeptide corsslinked tetrapeptide (A2pm->D-ala)) (middle of chain) → D-Alanine + Three disacharide linked murein units (tetrapeptide crosslinked tetrapeptide (A2pm->D-ala) & tetrapeptide corsslinked tetrapeptide (A2pm->D-ala)) (middle of chain) in the periplasm. Murein D,D-carboxypeptidase (murein5px4px4p) (periplasm) (EC 3.4.16.4), encoded by WP_052667434.1.

Subsystem: Murein Biosynthesis